DNA replication in Thioflavicoccus mobilis 8321

Class: Genetic information processing. Proteins placed by automatic annotation (unreviewed entries).

Member: ribonucleoside-diphosphate reductase (EC 1.17.4.1). Genes: Thimo_1213 (L0GVM2), Thimo_1698 (L0GYN9)
  a 2'-deoxyribonucleoside 5'-diphosphate + [thioredoxin]-disulfide + H2O = a ribonucleoside 5'-diphosphate + [thioredoxin]-dithiol [RHEA:23252]
